One subsystem of EMBL GEMs Mycoplasma simbae ATCC 49888, a genome-scale metabolic model of Mycoplasma simbae ATCC 49888: 6 reactions and 4 genes.
The model file names no subsystems; reactions are grouped by the subsystem or pathway that their identifiers have in BiGG, VMH, KEGG or MetaCyc, so a group may be only a fragment of its pathway.

1. Glucose 6 phosphate isomerase, EC 5.3.1.9
   D-Glucose 6-phosphate ⇌ Beta D glucose 6 phosphate  (cytosol)
   Genes: WP_029608897.1

2. Ribose-5-phosphate isomerase, EC 5.3.1.6
   Alpha-D-Ribose 5-phosphate ⇌ D-Ribulose 5-phosphate  (cytosol)
   Genes: WP_029608498.1

3. Ribulose 5-phosphate 3-epimerase, EC 5.1.3.1
   D-Ribulose 5-phosphate ⇌ D-Xylulose 5-phosphate  (cytosol)
   Genes: WP_029608694.1

4. Transketolase, EC 2.2.1.1
   Alpha-D-Ribose 5-phosphate + D-Xylulose 5-phosphate ⇌ Glyceraldehyde 3-phosphate + Sedoheptulose 7-phosphate  (cytosol)
   Genes: WP_029608713.1

5. Transaldolase, EC 2.2.1.2
   Glyceraldehyde 3-phosphate + Sedoheptulose 7-phosphate ⇌ D-Erythrose 4-phosphate + D-Fructose 6-phosphate  (cytosol)

6. Transketolase, EC 2.2.1.1
   D-Erythrose 4-phosphate + D-Xylulose 5-phosphate ⇌ D-Fructose 6-phosphate + Glyceraldehyde 3-phosphate  (cytosol)
   Genes: WP_029608713.1

Genes: WP_029608897.1, WP_029608694.1, WP_029608498.1, WP_029608713.1

Subsystem: Pentose phosphate pathway